FAD biosynthesis in Pacificibacter maritimus

Class: Cofactor biosynthesis. Proteins placed by automatic annotation (unreviewed entries).

Sub-pathway: FAD from FMN
Step 1 of 1: FAD synthase (EC 2.7.7.2); riboflavin kinase (EC 2.7.1.26). Genes: EDD53_2122 (A0A3N4UXV9)
  FMN + ATP + H(+) = FAD + diphosphate [RHEA:17237]
  riboflavin + ATP = FMN + ADP + H(+) [RHEA:14357]
